Nitrogen metabolism - Caldichromatium japonicum
KEGG pathway cjap00910
Organism: Caldichromatium japonicum (Prokaryotes > Bacteria > other Gammaproteobacteria > Caldichromatium)
Derived from the reference map by orthology, which does not show that the pathway is active here.
Class: Metabolism > Energy metabolism

Reactions
- Nitrogen => Ammonia. 16 ATP + Nitrogen + 8 Reduced ferredoxin + 8 H+ + 16 H2O <=> 16 Orthophosphate + 16 ADP + 8 Oxidized ferredoxin + 2 Ammonia + Hydrogen (R05185, EC 1.18.6.1). Catalysed by nitrogenase molybdenum-iron protein alpha chain: nifD (GWK36_11830); nitrogenase iron protein NifH: nifH (GWK36_11825); nitrogenase molybdenum-iron protein beta chain: nifK (GWK36_11835).
- Ammonia => L-Glutamine. ATP + L-Glutamate + Ammonia <=> ADP + Orthophosphate + L-Glutamine (R00253, EC 6.3.1.2). Catalysed by glutamine synthetase: GWK36_14420.
- L-Glutamine => L-Glutamate. 2 L-Glutamate + 2 Oxidized ferredoxin <=> L-Glutamine + 2-Oxoglutarate + 2 Reduced ferredoxin + 2 H+ (R00021, EC 1.4.7.1). Catalysed by glutamate synthase (ferredoxin): gltB (GWK36_00195).
- L-Glutamate <=> Ammonia. L-Glutamate + NADP+ + H2O <=> 2-Oxoglutarate + Ammonia + NADPH + H+ (R00248, EC 1.4.1.13). Catalysed by glutamate synthase (NADPH) small chain: GWK36_00190.
- L-Glutamine => L-Glutamate. 2 L-Glutamate + NADP+ <=> L-Glutamine + 2-Oxoglutarate + NADPH + H+ (R00114, EC 1.4.1.13). Catalysed by glutamate synthase (NADPH) small chain: GWK36_00190.
- CO2 => HCO3-. HCO3- + H+ <=> CO2 + H2O (R10092, EC 4.2.1.1). Catalysed by carbonic anhydrase: GWK36_12320; carbonic anhydrase: GWK36_03835.
- Hydroxylamine => Ammonia. Ammonia + NAD+ + H2O <=> Hydroxylamine + NADH + H+ (R00143, EC 1.7.99.1). Catalysed by hydroxylamine reductase: hcp (GWK36_13260).

Modules complete in this genome
- Nitrogen fixation, nitrogen => ammonia (M00175)
